A KEGG organism pathway
Organism: Rothia amarae (Prokaryotes > Bacteria > Actinomycetota > Rothia)
The steps and any description are KEGG's general ones. This genome's genes are matched to them by orthology.
Only part of this genome's gene assignments is listed here.

[Interactions and regulation (reference wiring, genes placed by orthology)]
- Orthophosphate is linked to IDM48_09525 [senX3] (relation type not given).

[Genes]
- narH (IDM48_03040): nitrate reductase / nitrite oxidoreductase, beta subunit [K00371; EC 1.7.5.1, 1.7.99.-]
- narI (IDM48_03050): nitrate reductase gamma subunit [K00374; EC 1.7.5.1, 1.7.99.-]
- cydB (IDM48_06995): cytochrome bd ubiquinol oxidase subunit II [K00426; EC 7.1.1.7]
- IDM48_05435: glutaminase [K01425; EC 3.5.1.2]
- glnA (IDM48_07085): type I glutamate--ammonia ligase [K01915; EC 6.3.1.2]
- glnA (IDM48_07100): type I glutamate--ammonia ligase [K01915; EC 6.3.1.2]
- pstS (IDM48_01575): phosphate transport system substrate-binding protein [K02040]
- dnaA (IDM48_00105): chromosomal replication initiator protein [K02313]
- IDM48_03295: D-alanyl-D-alanine carboxypeptidase family protein [K07260; EC 3.4.17.14]
- IDM48_04120: HAMP domain-containing histidine kinase [K07654; EC 2.7.13.3]
- IDM48_09525: ATP-binding protein [K07768; EC 2.7.13.3]
- IDM48_02460: Crp/Fnr family transcriptional regulator [K10914]
- IDM48_07575: cation:dicarboxylase symporter family transporter [K11103]

This pathway is Two-component system - Rothia amarae.
KEGG pathway rama02020
Class: Environmental Information Processing > Signal transduction
